Prkch
Organism: Rattus norvegicus (translated from human by orthology)
Modification: phosphorylation
Evidence: text mining, prediction, high-throughput screens or automatic expansion of pathway diagrams; not curated as such by hand; the effect may be indirect
Protein name: Protein kinase C eta type

Proteins and sites reported downstream:
1. Npm1: Thr235 [PhosphoNetworks]
2. Ocln: Thr404 [Sparser; PMID 28600395]
3. Tbxa2r: Ser331 [NCI-PID; PMID 11516166, 14530262, 17466390, 9560198, 9915793]